# MAPK signaling pathway - yeast - Thermothielavioides terrestris
KEGG pathway ttt04011
Organism: Thermothielavioides terrestris (Eukaryotes > Fungi > Ascomycetes > Sordariomycetes)
The steps and any description are KEGG's general ones. This genome's genes are matched to them by orthology.
Class: Environmental Information Processing > Signal transduction

Interactions and regulation (reference wiring, genes placed by orthology):
* Key: -> activation, -| inhibition, => induced expression, =| repressed expression, --- binding, -+- dissociation, ..> indirect effect, -/- lost interaction, ... state change.
* THITE_2169729 [CSNK1] -| THITE_2030206 [STE2] (phosphorylation)
* THITE_2110805 [NEDD4] -| THITE_2030206 [STE2] (ubiquitination)
* THITE_2115212 [RGA1_2] -| THITE_2155778 [CDC42]
* THITE_2155778 [CDC42] -> the complex of THITE_2109765 [PAK1] + THITE_163156 [CLA4]; THITE_2152925 [BNI1]
* THITE_2114403 [BEM1] --- THITE_2155778 [CDC42]; the complex of THITE_2109765 [PAK1] + THITE_163156 [CLA4]; THITE_2117906 [CDC24]
* THITE_2117906 [CDC24] -> THITE_2155778 [CDC42]
* THITE_2109765 [PAK1] -> THITE_2118833 [STE11] (phosphorylation)
* THITE_2118833 [STE11] -> THITE_2106250 [STE7] (phosphorylation)
* THITE_2106250 [STE7] -> THITE_2049821 [ERK] (phosphorylation)
* THITE_2049821 [ERK] -> THITE_2152925 [BNI1]; THITE_2068603 [STE12] (phosphorylation)
* THITE_2068603 [STE12] --- THITE_2064683 [MCM1]
* THITE_2118426 [STE50] --- THITE_2118833 [STE11]
* THITE_2122933 [PTP2_3] -| THITE_2049821 [ERK] (dephosphorylation)
* THITE_2119686 [MSG5] -| THITE_2049821 [ERK] (dephosphorylation)
* the complex of THITE_2171014 [GNG] + THITE_2118396 [GNB1] -> the complex of THITE_2109765 [PAK1] + THITE_163156 [CLA4]
* THITE_2123045 [PDPK1] -> THITE_2114319 [PRKCA] (phosphorylation)
* THITE_2122933 [PTP2_3] -| THITE_2149193 [MAPK7] (dephosphorylation)
* THITE_2149193 [MAPK7] -> THITE_2122084 [RLM1] (phosphorylation)
* THITE_2149193 [MAPK7] -> THITE_2119942 [PAF1]
* THITE_2149193 [MAPK7] -| THITE_2114160 [MIH1] (indirect effect)
* THITE_2114160 [MIH1] -> the complex of THITE_2109567 [CDC28] + THITE_2113137 [CLB2] (dephosphorylation)
* THITE_2119942 [PAF1] => THITE_132141 [1,3-beta-glucan synthase]
* THITE_2122084 [RLM1] => THITE_132141 [1,3-beta-glucan synthase]
* THITE_2119686 [MSG5] -| THITE_2149193 [MAPK7] (dephosphorylation)
* THITE_132098 [WSC]/THITE_2122487 [WSC] -> THITE_2112014 [ROM1_2]
* THITE_2112014 [ROM1_2] -> THITE_2083346 [RHOA]
* THITE_2083346 [RHOA] -> THITE_2114319 [PRKCA]; THITE_2152925 [BNI1]
* THITE_2120272 [SAC7] -| THITE_2083346 [RHOA]
* THITE_2119959 [MKK1_2] -> THITE_2149193 [MAPK7] (phosphorylation)
* THITE_2111184 [SHO1] -> THITE_2155778 [CDC42]
* THITE_2111184 [SHO1] --- THITE_2118833 [STE11]; THITE_2118426 [STE50]; THITE_2170037 [PBS2]
* THITE_2155778 [CDC42] -> the complex of THITE_163156 [CLA4] + THITE_2109765 [PAK1]
* THITE_2155778 [CDC42] --- THITE_2118426 [STE50]
* the complex of THITE_163156 [CLA4] + THITE_2109765 [PAK1] -> THITE_2118833 [STE11] (phosphorylation)
* THITE_2118833 [STE11] -> THITE_2170037 [PBS2] (phosphorylation)
* THITE_2170037 [PBS2] -> THITE_2082381 [P38] (phosphorylation)
* THITE_2082381 [P38] -| THITE_2106467 [SKO1]; THITE_2124178 [PRMT5] (phosphorylation)
* THITE_2106467 [SKO1] -> the complex of THITE_2123973 [SSN6] + THITE_2120070 [TUP1]
* THITE_2106467 [SKO1] -| THITE_2116482 [GRE2] (expression)
* the complex of THITE_2123973 [SSN6] + THITE_2120070 [TUP1] -| THITE_2116482 [GRE2] (expression)
* THITE_2124178 [PRMT5] -| THITE_2109000 [SWE1]
* THITE_2109000 [SWE1] -| the complex of THITE_2109567 [CDC28] + THITE_2113137 [CLB2] (phosphorylation)
* THITE_2106405 [OPY2] --- THITE_2118426 [STE50]
* THITE_2106215 [SLN1] -> THITE_2124319 [YPD1] (phosphorylation)
* THITE_2124319 [YPD1] -| THITE_2111368 [SSK1] (phosphorylation)
* THITE_2111368 [SSK1] -> THITE_2113432 [SSK2] (phosphorylation)
* THITE_2113432 [SSK2] -> THITE_2170037 [PBS2] (phosphorylation)
* THITE_2118386 [PTC1] -| THITE_2082381 [P38] (dephosphorylation)
* THITE_2122933 [PTP2_3] -| THITE_2082381 [P38] (dephosphorylation)
* THITE_2111184 [SHO1] -> THITE_2117906 [CDC24]
* THITE_2155778 [CDC42] -> THITE_2109765 [PAK1]; THITE_2070056 [YWHAE]/THITE_2171333 [YWHAE]
* THITE_2070056 [YWHAE]/THITE_2171333 [YWHAE] -> THITE_2109765 [PAK1]
* THITE_2118426 [STE50] -> THITE_2118833 [STE11]
* THITE_2106405 [OPY2] -> THITE_2118426 [STE50]

Genes:
* THITE_2030206: hypothetical protein [K11213]
* THITE_2169729: hypothetical protein [K02218; EC 2.7.11.1]
* THITE_2110805: hypothetical protein [K10591; EC 2.3.2.26]
* THITE_2118396: hypothetical protein [K04536]
* THITE_2171014: hypothetical protein [K07973]
* THITE_2115328: hypothetical protein [K19838]
* THITE_2117906: hypothetical protein [K11236]
* THITE_2155778: hypothetical protein [K04393]
* THITE_2115212: hypothetical protein [K19839]
* THITE_2114403: hypothetical protein [K11237]
* THITE_2109765: hypothetical protein [K04409; EC 2.7.11.1]
* THITE_163156: hypothetical protein [K19833; EC 2.7.11.1]
* THITE_2152925: hypothetical protein [K11238]
* THITE_2118833: hypothetical protein [K11228; EC 2.7.11.25]
* THITE_2118426: hypothetical protein [K19841]
* THITE_2106250: hypothetical protein [K11226; EC 2.7.12.2]
* THITE_2049821: hypothetical protein [K04371; EC 2.7.11.24]
* THITE_2122933: hypothetical protein [K19806; EC 3.1.3.48]
* THITE_2119686: hypothetical protein [K11240; EC 3.1.3.48]
* THITE_2068603: STE like transcription factor [K11215]
* THITE_2064683: hypothetical protein [K12412]
* THITE_2109567: hypothetical protein [K04563; EC 2.7.11.22]
* THITE_132098: hypothetical protein [K11244]
* THITE_2122487: hypothetical protein [K11244]
* THITE_2112014: hypothetical protein [K19842]
* THITE_2113187: hypothetical protein [K00888; EC 2.7.1.67]
* THITE_2117149: hypothetical protein [K00889; EC 2.7.1.68]
* THITE_2083346: hypothetical protein [K04513]
* THITE_2120272: hypothetical protein [K19845]
* THITE_2114319: hypothetical protein [K02677; EC 2.7.11.13]
* THITE_2123045: hypothetical protein [K06276; EC 2.7.11.1]
* THITE_2119959: hypothetical protein [K08294; EC 2.7.12.2]
* THITE_2149193: hypothetical protein [K04464; EC 2.7.11.24]
* THITE_2122084: hypothetical protein [K09265]
* THITE_132141: glycosyltransferase family 48 protein [K00706; EC 2.4.1.34]
* THITE_2119942: hypothetical protein [K15174]
* THITE_2114160: hypothetical protein [K02555; EC 3.1.3.48]
* THITE_2113137: hypothetical protein [K23469]
* THITE_2111184: hypothetical protein [K11246]
* THITE_2106405: hypothetical protein [K19850]
* THITE_2106215: hypothetical protein [K11231; EC 2.7.13.3]
* THITE_2124319: hypothetical protein [K11232]
* THITE_2111368: hypothetical protein [K11233]
* THITE_2113432: hypothetical protein [K11230; EC 2.7.11.25]
* THITE_2170037: hypothetical protein [K11227; EC 2.7.12.2]
* THITE_2082381: hypothetical protein [K04441; EC 2.7.11.24]
* THITE_2118386: hypothetical protein [K19704; EC 3.1.3.16]
* THITE_2122377: hypothetical protein [K00006; EC 1.1.1.8]
* cat1 (THITE_42931): catalase [K03781; EC 1.11.1.6]
* THITE_2106467: hypothetical protein [K09051]
* THITE_2123973: hypothetical protein [K06665]
* THITE_2120070: hypothetical protein [K06666]
* THITE_2116482: hypothetical protein [K17741; EC 1.1.1.283]
* THITE_2124178: methyltransferase-like protein [K02516; EC 2.1.1.320]
* THITE_2109000: hypothetical protein [K03114; EC 2.7.11.1]
* THITE_2070056: hypothetical protein [K06630]
* THITE_2171333: hypothetical protein [K06630]
